Biotin biosynthesis in Actinoplanes campanulatus

Class: Cofactor biosynthesis. Proteins placed by automatic annotation (unreviewed entries).

Sub-pathway: 7,8-diaminononanoate from 8-amino-7-oxononanoate (SAM route)
Step 1 of 1: adenosylmethionine--8-amino-7-oxononanoate transaminase (EC 2.6.1.62). Genes: bioA (FHR83_000007, A0A7W5A9Z9)
  (8S)-8-amino-7-oxononanoate + S-adenosyl-L-methionine = S-adenosyl-4-methylsulfanyl-2-oxobutanoate + (7R,8S)-7,8-diammoniononanoate [RHEA:16861]

Sub-pathway: biotin from 7,8-diaminononanoate
Step 1 of 2: dethiobiotin synthase (EC 6.3.3.3). Genes: bioD (FHR83_000552, A0A7W5FC07)
  (7R,8S)-7,8-diammoniononanoate + CO2 + ATP = (4R,5S)-dethiobiotin + ADP + phosphate + 3 H(+) [RHEA:15805]
Step 2 of 2: biotin synthase (EC 2.8.1.6). Genes: bioB (FHR83_000550, A0A7W5AB17)
  (4R,5S)-dethiobiotin + (sulfur carrier)-SH + 2 reduced [2Fe-2S]-[ferredoxin] + 2 S-adenosyl-L-methionine = (sulfur carrier)-H + biotin + 2 5'-deoxyadenosine + 2 L-methionine + 2 oxidized [2Fe-2S]-[ferredoxin] [RHEA:22060]
